# ADAM7
Organism: Macaca mulatta

Receptors in cell-cell communication lists:
1. ITGA4: listed by ConnectomeDB2025; inferred from the human pair; PMID 15504110
2. ITGB7: listed by ConnectomeDB2025; inferred from the human pair; PMID 15504110